EMBL GEMs Rhodomicrobium vannielii ATCC 17100: Cysteine Metabolism
Organism: Rhodomicrobium vannielii ATCC 17100
10 reactions and 20 genes.
The model file names no subsystems; reactions are grouped by the subsystem or pathway that their identifiers have in BiGG, VMH, KEGG or MetaCyc, so a group may be only a fragment of its pathway.

1. Alanyl aminopeptidase (cys-gly) (AMPTASECG), EC 3.4.13.18
   Cys-Gly + H2O -> L-Cysteine + Glycine  (cytosol)
   Genes: WP_013418556.1 or WP_013418634.1 or WP_013420204.1

2. Cysteine Desulfhydrase (CYSDS), EC 4.4.1.8
   L-Cysteine + H2O -> Hydrogen sulfide + Ammonium + Pyruvate  (cytosol)
   Genes: WP_013420216.1 or WP_013420766.1 or WP_013420930.1

3. Cysteine synthase (CYSS), EC 2.5.1.65
   O-Acetyl-L-serine + Hydrogen sulfide -> Acetate + L-Cysteine + H+  (cytosol)
   Genes: WP_013419695.1 or WP_013419965.1 or WP_013420517.1

4. Sulfate adenyltransferase (SADT2), EC 2.7.7.4
   ATP + GTP + H2O + Sulfate -> Adenosine 5'-phosphosulfate + GDP + Phosphate + Diphosphate  (cytosol)
   Genes: WP_013420551.1 or (WP_013419767.1 and WP_013419768.1)

5. Adenylyl-sulfate kinase (ADSK), EC 2.7.1.25
   Adenosine 5'-phosphosulfate + ATP -> ADP + H+ + 3'-Phosphoadenylyl sulfate  (cytosol)
   Genes: WP_081449484.1

6. Phosphoadenylyl-sulfate reductase (thioredoxin) (PAPSR), EC 1.8.4.8
   3'-Phosphoadenylyl sulfate + Reduced thioredoxin -> 2 H+ + Adenosine 3',5'-bisphosphate + Sulfite + Oxidized thioredoxin  (cytosol)
   Genes: WP_013418049.1

7. 3',5'-bisphosphate nucleotidase (BPNT), EC 3.1.3.7
   H2O + Adenosine 3',5'-bisphosphate -> AMP + Phosphate  (cytosol)
   Genes: WP_049779590.1

8. Phosphoadenylyl-sulfate reductase (glutaredoxin) (PAPSR2), EC 1.8.4.8
   Glutaredoxin (reduced) + 3'-Phosphoadenylyl sulfate -> Glutaredoxin (oxidized) + 2 H+ + Adenosine 3',5'-bisphosphate + Sulfite  (cytosol)
   Genes: WP_013418007.1 or WP_013420325.1

9. Serine O-acetyltransferase (SERAT), EC 2.3.1.30
   Acetyl-CoA + L-Serine <-> O-Acetyl-L-serine + Coenzyme A  (cytosol)
   Genes: WP_013418710.1 or WP_013420456.1

10. O-acetyl-L-serine sulfhydrylase (SLCYSS), EC 2.5.1.47
   O-Acetyl-L-serine + Thiosulfate -> Acetate + S-Sulfo-L-cysteine  (cytosol)
   Genes: WP_013420156.1

Genes: WP_081449484.1, WP_013418556.1, WP_013418634.1, WP_013420204.1, WP_049779590.1, WP_013420216.1, WP_013420766.1, WP_013420930.1, WP_013419695.1, WP_013419965.1, WP_013420517.1, WP_013418049.1, WP_013418007.1, WP_013420325.1, WP_013420551.1, WP_013419767.1, WP_013419768.1, WP_013418710.1, WP_013420456.1, WP_013420156.1